Fatty acid biosynthesis in Oricola thermophila

Class: Lipid metabolism. Proteins placed by automatic annotation (unreviewed entries).

Member: enoyl-[acyl-carrier-protein] reductase (NADH) (EC 1.3.1.9). Genes: fabI (HTY61_10745, A0A6N1VHT8), fabI (HTY61_14225, A0A6N1VKR1)
  a 2,3-saturated acyl-[ACP] + NAD(+) = a (2E)-enoyl-[ACP] + NADH + H(+) [RHEA:10240]
Member: beta-ketoacyl-[acyl-carrier-protein] synthase III (EC 2.3.1.180). Genes: fabH (HTY61_07630, A0A6N1VGD9)
  malonyl-[ACP] + acetyl-CoA + H(+) = 3-oxobutanoyl-[ACP] + CO2 + CoA [RHEA:12080]
Member: 3-hydroxyacyl-[acyl-carrier-protein] dehydratase (EC 4.2.1.59); trans-2-decenoyl-[acyl-carrier-protein] isomerase (EC 5.3.3.14). Genes: fabA (HTY61_14215, A0A6N1VIH3)
  a (3R)-hydroxyacyl-[ACP] = a (2E)-enoyl-[ACP] + H2O [RHEA:13097]
  (3R)-hydroxydecanoyl-[ACP] = (2E)-decenoyl-[ACP] + H2O [RHEA:41860]
  (2E)-decenoyl-[ACP] = (3Z)-decenoyl-[ACP] [RHEA:23568]
Member: 3-oxoacyl-[acyl-carrier-protein] reductase (EC 1.1.1.100). Genes: fabG (HTY61_08155, A0A6N1VBQ1)
  a (3R)-hydroxyacyl-[ACP] + NADP(+) = a 3-oxoacyl-[ACP] + NADPH + H(+) [RHEA:17397]
Member: beta-ketoacyl-[acyl-carrier-protein] synthase I (EC 2.3.1.41); beta-ketoacyl-[acyl-carrier-protein] synthase II (EC 2.3.1.179). Genes: fabF (HTY61_08145, A0A6N1VL90)
  a fatty acyl-[ACP] + malonyl-[ACP] + H(+) = a 3-oxoacyl-[ACP] + holo-[ACP] + CO2 [RHEA:22836]
  (9Z)-hexadecenoyl-[ACP] + malonyl-[ACP] + H(+) = 3-oxo-(11Z)-octadecenoyl-[ACP] + holo-[ACP] + CO2 [RHEA:55040]
Other members. Genes: HTY61_05805 (A0A6N1VAN7), acpP (HTY61_08150, A0A6N1VFP3)
